Vitamin B6 metabolism - Candidatus Electrothrix aestuarii
KEGG pathway eaj00750
Organism: Candidatus Electrothrix aestuarii (Prokaryotes > Bacteria > Thermodesulfobacteriota > Electrothrix)
Projected from a reference pathway through KEGG orthologs, so not all of it need apply to this organism.
Only part of this genome's gene assignments is listed here.
Class: Metabolism > Metabolism of cofactors and vitamins

[Reactions]
- 2-Oxo-3-hydroxy-4-phosphobutanoate <=> O-Phospho-4-hydroxy-L-threonine. O-Phospho-4-hydroxy-L-threonine + 2-Oxoglutarate <=> 2-Oxo-3-hydroxy-4-phosphobutanoate + L-Glutamate (R05085, EC 2.6.1.52). Catalysed by phosphoserine aminotransferase: serC (Q3M24_17760).
- O-Phospho-4-hydroxy-L-threonine => 2-Amino-3-oxo-4-phosphonooxybutyrate. O-Phospho-4-hydroxy-L-threonine + NAD+ <=> 2-Amino-3-oxo-4-phosphonooxybutyrate + NADH + H+ (R05681, EC 1.1.1.262). Catalysed by 4-hydroxythreonine-4-phosphate dehydrogenase: pdxA (Q3M24_00535).
- 2-Amino-3-oxo-4-phosphonooxybutyrate => 3-Amino-2-oxopropyl phosphate. 2-Amino-3-oxo-4-phosphonooxybutyrate <=> 3-Amino-2-oxopropyl phosphate + CO2 (R07406, EC 1.1.1.262). Catalysed by 4-hydroxythreonine-4-phosphate dehydrogenase: pdxA.
- O-Phospho-4-hydroxy-L-threonine => 4-Hydroxy-L-threonine. O-Phospho-4-hydroxy-L-threonine + H2O <=> 4-Hydroxy-L-threonine + Orthophosphate (R05086, EC 4.2.3.1). Catalysed by threonine synthase: thrC (Q3M24_10965).
